XMP biosynthesis via de novo pathway in Clostridium butyricum E4 str. BoNT E BL5262

Class: Purine metabolism. Proteins placed by automatic annotation (unreviewed entries).

Sub-pathway: XMP from IMP
Step 1 of 1: IMP dehydrogenase (EC 1.1.1.205). Genes: guaB (CLP_3841, C4IEL7)
  IMP + NAD(+) + H2O = XMP + NADH + H(+) [RHEA:11708]
